Bile acid and bile salt metabolism

Organism: Saccharomyces cerevisiae
Source: Reactome R-SCE-194068; GO: bile acid metabolic process (GO:0008206)

Inferred computationally, by protein orthology, from the curated human pathway; names of forms and residue numbers follow that pathway's proteins.

Part of: Metabolism of steroids
Sub-pathways:
- Recycling of bile acids and salts
- Synthesis of bile acids and bile salts

Evidence (PubMed): 11969205, 14699511, 12543708, 12663868

Participating genes (sub-pathways included) (15): ARA1, ERG25, GCY1, HES1, KES1, OSH2, OSH3, OSH6, OSH7, SWH1, TES1, YCF1, YDL124W, YJR096W, YPR1